Menaquinone biosynthesis in Chryseobacterium cheonjiense

Class: Quinol/quinone metabolism. Proteins placed by automatic annotation (unreviewed entries).

Sub-pathway: menaquinol from 1,4-dihydroxy-2-naphthoate
Step 1 of 2: 1,4-dihydroxy-2-naphthoate polyprenyltransferase (EC 2.5.1.74). Genes: menA (HHL20_08320, A0A7Y0A626)
  an all-trans-polyprenyl diphosphate + 1,4-dihydroxy-2-naphthoate + H(+) = a 2-demethylmenaquinol + CO2 + diphosphate [RHEA:26478]
Step 2 of 2: demethylmenaquinone methyltransferase (EC 2.1.1.163). Genes: ubiE (HHL20_04075, A0A7Y0FHQ4)
  a 2-demethylmenaquinol + S-adenosyl-L-methionine = a menaquinol + S-adenosyl-L-homocysteine + H(+) [RHEA:42640]

Not placed at a step:
Member: 2-succinyl-5-enolpyruvyl-6-hydroxy-3-cyclohexene-1-carboxylic-acid synthase (EC 2.2.1.9). Genes: menD (HHL20_12755, A0A7Y0A7R4)
  isochorismate + 2-oxoglutarate + H(+) = 5-enolpyruvoyl-6-hydroxy-2-succinyl-cyclohex-3-ene-1-carboxylate + CO2 [RHEA:25593]
Member: 1,4-dihydroxy-2-naphthoyl-CoA synthase (EC 4.1.3.36). Genes: menB (HHL20_08325, A0A7Y0A668)
  2-succinylbenzoyl-CoA + H(+) = 1,4-dihydroxy-2-naphthoyl-CoA + H2O [RHEA:26562]
